# Toluene degradation - Rhodopirellula baltica
KEGG pathway rba00623
Organism: Rhodopirellula baltica (Prokaryotes > Bacteria > Planctomycetota > Rhodopirellula)
Derived from the reference map by orthology, which does not show that the pathway is active here.
Class: Metabolism > Xenobiotics biodegradation and metabolism

[Reactions]
  3-Chloro-2-methyldienelactone => 3-Chloro-2-methylmaleylacetate. 3-Chloro-2-methyldienelactone + H2O <=> 3-Chloro-2-methylmaleylacetate (R09220, EC 3.1.1.45). Catalysed by carboxymethylenebutenolidase: RB11146, RB8248, RB745, RB4286.
  2-Chloro-5-methyl-cis-dienelactone => 2-Chloro-5-methylmaleylacetate. 2-Chloro-5-methyl-cis-dienelactone + H2O <=> 2-Chloro-5-methylmaleylacetate (R09222, EC 3.1.1.45). Catalysed by carboxymethylenebutenolidase: RB11146, RB8248, RB745, RB4286.
